Organism: Flavobacterium magnum. Proteins placed by automatic annotation (unreviewed entries).

Member: UDP-glucose--hexose-1-phosphate uridylyltransferase (EC 2.7.7.12). Genes: HYN48_04905 (A0A2S0RDV8)
  alpha-D-galactose 1-phosphate + UDP-alpha-D-glucose = alpha-D-glucose 1-phosphate + UDP-alpha-D-galactose [RHEA:13989]
Member: UDP-glucose 4-epimerase (EC 5.1.3.2). Genes: galE (HYN48_01630, A0A2S0RBE5)
  UDP-alpha-D-glucose = UDP-alpha-D-galactose [RHEA:22168]

Pathway: galactose metabolism (carbohydrate metabolism) in Flavobacterium magnum.
